Methionine salvage pathway

Organism: Galdieria sulphuraria
Source: Plant Reactome R-GSU-1119624; GO: L-methionine salvage (GO:0071267)

Inferred computationally, by protein orthology, from the curated rice pathway; names of forms and residue numbers follow that pathway's proteins.

Parent pathway: Amino acid metabolism

Steps (the source gives no order):

1. Methionine adenosyltransferase
Reaction: L-Met + ATP + H2O → AdoMet + Pi + PPi
Takes place in: cytosol
Enzyme or catalyst: S-adenosylmethionine synthetases, methionine adenosyltransferase activity (EC 2.5.1.6)
Where:
  L-Met = L-methionine zwitterion
  AdoMet = S-adenosyl-L-methionine zwitterion
  S-adenosylmethionine synthetases = any of Homologues of S-adenosylmethionine synthetase (LOC_OS05G04510.1), Homologues of S-adenosylmethionine synthetase 2 (LOC_OS07G29440.1)
  Homologues of S-adenosylmethionine synthetase (LOC_OS05G04510.1) = any of Gasu_57820, Gasu_03900
  Homologues of S-adenosylmethionine synthetase 2 (LOC_OS07G29440.1) = any of Gasu_03900, Gasu_57820, Gasu_62290
Follows, from another pathway: 5-methyltetrahydropteroyltriglutamate--homocysteine S-methyltransferase (in S-adenosyl-L-methionine cycle)

2. 5-methylthioribose-1-phosphate isomerase
Reaction: 5-methylthioribose-1-phosphate → 5-methylthioribulose-1-phosphate
Takes place in: cytosol
Enzyme or catalyst: Gasu_44120, S-methyl-5-thioribose-1-phosphate isomerase activity (EC 5.3.1.23)
Where:
  5-methylthioribose-1-phosphate = S-methyl-5-thio-alpha-D-ribose 1-phosphate
  5-methylthioribulose-1-phosphate = S-methyl-5-thio-D-ribulose 1-phosphate

Members (4): Gasu_03900, Gasu_44120, Gasu_57820, Gasu_62290